Organism: Lentzea flaviverrucosa. Proteins placed by automatic annotation (unreviewed entries).

Sub-pathway: NH(3) and pyruvate from L-alanine
Step 1 of 1: alanine dehydrogenase (EC 1.4.1.1). Genes: SAMN05216195_108345 (A0A1H9U7T5), SAMN05216195_12458 (A0A1H9XXX2)
  L-alanine + NAD(+) + H2O = pyruvate + NH4(+) + NADH + H(+) [RHEA:18405]

Pathway: L-alanine degradation via dehydrogenase pathway (amino-acid degradation) in Lentzea flaviverrucosa.
